Organism: Mus musculus

Inferred computationally, by protein orthology, from the curated human pathway; names of forms and residue numbers follow that pathway's proteins.

Steps, following the curated links (steps without a link are placed after those that make their inputs):

1. 5S-HpETE is dehydrated to LTA4 by ALOX5
Inputs: 5S-HpETE
Outputs: LTA4 + H2O
Takes place in: cytosol
Enzyme or catalyst: ALOX5:ALOX5AP:LTC4S [nuclear envelope], oxidoreductase activity (active unit: p-S272-ALOX5 (Alox5)) (EC 1)
Where:
  LTA4 = leukotriene A4(1-)
  ALOX5:ALOX5AP:LTC4S = complex of ALOX5AP trimer, LTC4S trimer, p-S272-ALOX5:Ca2+:Fe2+
  ALOX5AP trimer = complex of 3 Alox5ap
  LTC4S trimer = complex of 3 LTC4S
  p-S272-ALOX5:Ca2+:Fe2+ = complex of Fe2+, 2 Ca2+, p-S272-ALOX5 (Alox5)
  p-S272-ALOX5 (Alox5): with O-phospho-L-serine at 272
PMID: 3118366, 3164719, 3006030
Follows, from another pathway: Oxidation of arachidonic acid to 5-HpETE
Leads on, in another pathway, to: LTA4 is converted to LTC4 by LTC4S; LTA4 is hydrolyzed to LTB4; LTA4 is converted to EXA4 by ALOX15

2. ALOX12 oxidises LTA4 to LXA4
Inputs: 2 H2O + O2 + 2 LTA4
Outputs: 2 LXA4
Takes place in: cytosol
Enzyme or catalyst: ALOX12:Fe2+, oxidoreductase activity, acting on single donors with incorporation of molecular oxygen, incorporation of two atoms of oxygen (EC 1.13.11)
Where:
  LXA4 = lipoxin A4(1-)
  ALOX12:Fe2+ = complex of Fe2+, ALOX12
PMID: 8250832, 2155925, 3770188
Next: step 5

3. ALOX12 oxidises LTA4 to LXB4
Inputs: 2 H2O + O2 + 2 LTA4
Outputs: 2 LXB4
Takes place in: cytosol
Enzyme or catalyst: ALOX12:Fe2+, oxidoreductase activity, acting on single donors with incorporation of molecular oxygen, incorporation of two atoms of oxygen (EC 1.13.11)
Where:
  LXB4 = lipoxin B4(1-)
PMID: 8250832, 2155925, 3770188

4. ALOX5 oxidises 15S-HpETE to LXA4/B4
Inputs: O2 + 2 15S-HpETE
Outputs: 2 LXA4/B4
Takes place in: cytosol
Enzyme or catalyst: ALOX5:ALOX5AP:LTC4S [nuclear envelope], oxidoreductase activity, acting on single donors with incorporation of molecular oxygen, incorporation of two atoms of oxygen (active unit: p-S272-ALOX5:Ca2+:Fe2+) (EC 1.13.11)
Where:
  LXA4/B4 = any of LXA4, LXB4
PMID: 3579953, 6422933, 3770188, 6089195
Follows, from another pathway: Arachidonate is oxidised to 15S-HpETE by ALOX15/15B
Next: step 5

5. LXA4 is oxidised to 15k-LXA4 by HPGD
Inputs: NAD + LXA4
Outputs: H+ + 15k-LXA4 + NADH
Takes place in: cytosol
Enzyme or catalyst: HPGD dimer, 15-hydroxyprostaglandin dehydrogenase (NAD+) activity (EC 1.1.1.141)
Where:
  15k-LXA4 = 15-oxolipoxin A4(1-)
  HPGD dimer = complex of 2 HPGD
PMID: 10837478

6. ALOX5 oxidises 15R-HETE to 15epi-LXA4/B4
Inputs: 15R-HETE + O2
Outputs: 15epi-LXA4/B4
Takes place in: cytosol
Enzyme or catalyst: ALOX5:ALOX5AP:LTC4S [nuclear envelope], oxidoreductase activity, acting on single donors with incorporation of molecular oxygen, incorporation of two atoms of oxygen (active unit: p-S272-ALOX5:Ca2+:Fe2+) (EC 1.13.11)
Where:
  15epi-LXA4/B4 = any of 15epi-LXA4, 15epi-LXB4
  15epi-LXA4 = 6-epi-lipoxin A4
  15epi-LXB4 = 15-epi-lipoxin B4
PMID: 7568157
Follows, from another pathway: Arachidonate is oxidised to 15R-HETE by Acetyl-PTGS2

Genes (5): Alox12, Alox5, Alox5ap, Hpgd, Ltc4s

Pathway: Biosynthesis of Lipoxins (LX)
Reactome R-MMU-2142700; GO: lipoxin biosynthetic process (GO:2001301)

Parent pathway: Biosynthesis of specialized proresolving mediators (SPMs)

PMID: 19244215, 16968948, 28827365